Glycerophospholipid metabolism in Clostridium magnum DSM 2767

Class: Membrane lipid metabolism. Proteins placed by automatic annotation (unreviewed entries).

Member: glycerol-3-phosphate dehydrogenase [NAD(P)(+)] (EC 1.1.1.94); glycerol-3-phosphate dehydrogenase (NAD(+)) (EC 1.1.1.8). Genes: gpsA (CLMAG_14730, A0A162UYM4)
  sn-glycerol 3-phosphate + NAD(+) = dihydroxyacetone phosphate + NADH + H(+) [RHEA:11092]
  sn-glycerol 3-phosphate + NADP(+) = dihydroxyacetone phosphate + NADPH + H(+) [RHEA:11096]
